L-leucine biosynthesis in Lentzea alba

Class: Amino-acid biosynthesis. Proteins placed by automatic annotation (unreviewed entries).

Sub-pathway: L-leucine from 3-methyl-2-oxobutanoate
Step 1 of 4: 2-isopropylmalate synthase (EC 2.3.3.13). Genes: leuA (G7043_12065, A0A7C9RSL7)
  3-methyl-2-oxobutanoate + acetyl-CoA + H2O = (2S)-2-isopropylmalate + CoA + H(+) [RHEA:21524]
Step 2 of 4: 3-isopropylmalate dehydratase (EC 4.2.1.33). Genes: leuC (G7043_02375, A0A7C9VJZ2), leuD (G7043_02370, A0A7C9VKJ6)
  (2R,3S)-3-isopropylmalate = (2S)-2-isopropylmalate [RHEA:32287]
Step 3 of 4: 3-isopropylmalate dehydrogenase (EC 1.1.1.85). Genes: leuB (G7043_02460, A0A7C9RLF6)
  (2R,3S)-3-isopropylmalate + NAD(+) = 4-methyl-2-oxopentanoate + CO2 + NADH [RHEA:32271]
Step 4 of 4: branched-chain-amino-acid transaminase (EC 2.6.1.42). Genes: G7043_28415 (A0A7C9RU05)
  L-leucine + 2-oxoglutarate = 4-methyl-2-oxopentanoate + L-glutamate [RHEA:18321]
  L-valine + 2-oxoglutarate = 3-methyl-2-oxobutanoate + L-glutamate [RHEA:24813]
  L-isoleucine + 2-oxoglutarate = (S)-3-methyl-2-oxopentanoate + L-glutamate [RHEA:24801]
